Glycerolipid metabolism in Glaucidium brasilianum

Class: Lipid metabolism. Proteins placed by automatic annotation (unreviewed entries).

Member: diacylglycerol kinase (ATP) (EC 2.7.1.107). Genes: Dgkd_0 (GLABRA_R13314, A0A7L0RAQ1), Dgkd_1 (GLABRA_R11094, A0A7L0RYS3)
  a 1,2-diacyl-sn-glycerol + ATP = a 1,2-diacyl-sn-glycero-3-phosphate + ADP + H(+) [RHEA:10272]
  1,2-di-(9Z-octadecenoyl)-sn-glycerol + ATP = 1,2-di-(9Z-octadecenoyl)-sn-glycero-3-phosphate + ADP + H(+) [RHEA:40327]
Member: diacylglycerol kinase (ATP) (EC 2.7.1.107); alkylglycerol kinase (EC 2.7.1.93). Genes: Dgkz (GLABRA_R10282, A0A7L0RF97)
  a 1,2-diacyl-sn-glycerol + ATP = a 1,2-diacyl-sn-glycero-3-phosphate + ADP + H(+) [RHEA:10272]
  1,2-di-(9Z-octadecenoyl)-sn-glycerol + ATP = 1,2-di-(9Z-octadecenoyl)-sn-glycero-3-phosphate + ADP + H(+) [RHEA:40327]
  1-octadecanoyl-2-(5Z,8Z,11Z,14Z-eicosatetraenoyl)-sn-glycerol + ATP = 1-octadecanoyl-2-(5Z,8Z,11Z,14Z-eicosatetraenoyl)-sn-glycero-3-phosphate + ADP + H(+) [RHEA:40323]
  1,2-didecanoyl-sn-glycerol + ATP = 1,2-didecanoyl-sn-glycero-3-phosphate + ADP + H(+) [RHEA:43428]
  1-O-hexadecyl-sn-glycerol + ATP = 1-O-hexadecyl-sn-glycero-3-phosphate + ADP + H(+) [RHEA:41672]
  1-O-hexadecyl-2-acetyl-sn-glycerol + ATP = 1-O-hexadecyl-2-acetyl-sn-glycero-3-phosphate + ADP + H(+) [RHEA:41676]
  1-O-alkyl-2-acyl-sn-glycerol + ATP = 1-O-alkyl-2-acyl-sn-glycero-3-phosphate + ADP + H(+) [RHEA:44072]
  a 1-O-alkyl-sn-glycerol + ATP = a 1-O-alkyl-sn-glycero-3-phosphate + ADP + H(+) [RHEA:16937]
  1-O-hexadecyl-2-(9Z-octadecenoyl)-sn-glycerol + ATP = 1-O-hexadecyl-2-(9Z-octadecenoyl)-sn-glycero-3-phosphate + ADP + H(+) [RHEA:40407]
  1-O-hexadecyl-2-(5Z,8Z,11Z,14Z-eicosatetraenoyl)-sn-glycerol + ATP = 1-O-hexadecyl-2-(5Z,8Z,11Z,14Z-eicosatetraenoyl)-sn-glycero-3-phosphate + ADP + H(+) [RHEA:40403]
  1-hexadecanoyl-2-(9Z-octadecenoyl)-sn-glycerol + ATP = 1-hexadecanoyl-2-(9Z-octadecenoyl)-sn-glycero-3-phosphate + ADP + H(+) [RHEA:43416]
  1,2-di-(5Z,8Z,11Z,14Z)-eicosatetraenoyl-sn-glycerol + ATP = 1,2-di-(5Z,8Z,11Z,14Z)-eicosatetraenoyl-sn-glycero-3-phosphate + ADP + H(+) [RHEA:40351]
  1-eicosanoyl-2-(5Z,8Z,11Z,14Z)-eicosatetraenoyl-sn-glycerol + ATP = 1-eicosanoyl-2-(5Z,8Z,11Z,14Z)-eicosatetraenoyl-sn-glycero-3-phosphate + ADP + H(+) [RHEA:40331]
  1-hexadecanoyl-2-(5Z,8Z,11Z,14Z-eicosatetraenoyl)-sn-glycerol + ATP = 1-hexadecanoyl-2-(5Z,8Z,11Z,14Z-eicosatetraenoyl)-sn-glycero-3-phosphate + ADP + H(+) [RHEA:40335]
  1-(9Z-octadecenoyl)-2-hexadecanoyl-sn-glycerol + ATP = 1-(9Z)-octadecenoyl-2-hexadecanoyl-sn-glycero-3-phosphate + ADP + H(+) [RHEA:43420]
  1,2-ditetradecanoyl-sn-glycerol + ATP = 1,2-ditetradecanoyl-sn-glycero-3-phosphate + ADP + H(+) [RHEA:43444]
  1-octadecanoyl-2-(9Z-octadecenoyl)-sn-glycerol + ATP = 1-octadecanoyl-2-(9Z-octadecenoyl)-sn-glycero-3-phosphate + ADP + H(+) [RHEA:43424]
  1-octadecanoyl-2-(4Z,7Z,10Z,13Z,16Z,19Z-docosahexaenoyl)-sn-glycerol + ATP = 1-octadecanoyl-2-(4Z,7Z,10Z,13Z,16Z,19Z-docosahexaenoyl)-sn-glycero-3-phosphate + ADP + H(+) [RHEA:40359]
Member: diacylglycerol kinase (ATP) (EC 2.7.1.107); acylglycerol kinase (EC 2.7.1.94); ceramide kinase (EC 2.7.1.138). Genes: Agk (GLABRA_R03919, A0A7L0RRZ8)
  1,2-di-(9Z-octadecenoyl)-sn-glycerol + ATP = 1,2-di-(9Z-octadecenoyl)-sn-glycero-3-phosphate + ADP + H(+) [RHEA:40327]
  a 1,2-diacyl-sn-glycerol + ATP = a 1,2-diacyl-sn-glycero-3-phosphate + ADP + H(+) [RHEA:10272]
  a 1-acyl-sn-glycerol + ATP = a 1-acyl-sn-glycero-3-phosphate + ADP + H(+) [RHEA:33747]
  1-(5Z,8Z,11Z,14Z-eicosatetraenoyl)-sn-glycerol + ATP = 1-(5Z,8Z,11Z,14Z-eicosatetraenoyl)-sn-glycero-3-phosphate + ADP + H(+) [RHEA:43328]
  a monoacylglycerol + ATP = a monoacyl-sn-glycero-3-phosphate + ADP + H(+) [RHEA:19293]
  a 2-acylglycerol + ATP = a 2-acyl-sn-glycerol 3-phosphate + ADP + H(+) [RHEA:39847]
  an N-acylsphing-4-enine + ATP = an N-acylsphing-4-enine 1-phosphate + ADP + H(+) [RHEA:17929]
  1-(9Z-octadecenoyl)-sn-glycerol + ATP = 1-(9Z-octadecenoyl)-sn-glycero-3-phosphate + ADP + H(+) [RHEA:41079]
  1-hexadecanoyl-sn-glycerol + ATP = 1-hexadecanoyl-sn-glycero-3-phosphate + ADP + H(+) [RHEA:43308]
  N-(hexanoyl)sphing-4-enine + ATP = N-hexanoylsphing-4-enine 1-phosphate + ADP + H(+) [RHEA:43312]
  2-(5Z,8Z,11Z,14Z-eicosatetraenoyl)-glycerol + ATP = 2-(5Z,8Z,11Z,14Z-eicosatetraenoyl)-sn-glycero-3-phosphate + ADP + H(+) [RHEA:43316]
Member: diacylglycerol kinase (ATP) (EC 2.7.1.107). Genes: Dgki (GLABRA_R03918, A0A7L0RU90)
  1,2-di-(9Z-octadecenoyl)-sn-glycerol + ATP = 1,2-di-(9Z-octadecenoyl)-sn-glycero-3-phosphate + ADP + H(+) [RHEA:40327]
  a 1,2-diacyl-sn-glycerol + ATP = a 1,2-diacyl-sn-glycero-3-phosphate + ADP + H(+) [RHEA:10272]
  1-octadecanoyl-2-(5Z,8Z,11Z,14Z-eicosatetraenoyl)-sn-glycerol + ATP = 1-octadecanoyl-2-(5Z,8Z,11Z,14Z-eicosatetraenoyl)-sn-glycero-3-phosphate + ADP + H(+) [RHEA:40323]
Member: diacylglycerol kinase (ATP) (EC 2.7.1.107); alkylglycerol kinase (EC 2.7.1.93). Genes: Dgkq (GLABRA_R14720, A0A7L0SD60)
  1,2-di-(9Z-octadecenoyl)-sn-glycerol + ATP = 1,2-di-(9Z-octadecenoyl)-sn-glycero-3-phosphate + ADP + H(+) [RHEA:40327]
  a 1,2-diacyl-sn-glycerol + ATP = a 1,2-diacyl-sn-glycero-3-phosphate + ADP + H(+) [RHEA:10272]
  1-octadecanoyl-2-(5Z,8Z,11Z,14Z-eicosatetraenoyl)-sn-glycerol + ATP = 1-octadecanoyl-2-(5Z,8Z,11Z,14Z-eicosatetraenoyl)-sn-glycero-3-phosphate + ADP + H(+) [RHEA:40323]
  1-O-hexadecyl-2-acetyl-sn-glycerol + ATP = 1-O-hexadecyl-2-acetyl-sn-glycero-3-phosphate + ADP + H(+) [RHEA:41676]
  1-O-hexadecyl-sn-glycerol + ATP = 1-O-hexadecyl-sn-glycero-3-phosphate + ADP + H(+) [RHEA:41672]
  a 1-O-alkyl-sn-glycerol + ATP = a 1-O-alkyl-sn-glycero-3-phosphate + ADP + H(+) [RHEA:16937]
  1-O-alkyl-2-acyl-sn-glycerol + ATP = 1-O-alkyl-2-acyl-sn-glycero-3-phosphate + ADP + H(+) [RHEA:44072]
Member: diacylglycerol kinase (ATP) (EC 2.7.1.107). Genes: Dgkb_1 (GLABRA_R07675, A0A7L0RVR4)
  1,2-di-(9Z-octadecenoyl)-sn-glycerol + ATP = 1,2-di-(9Z-octadecenoyl)-sn-glycero-3-phosphate + ADP + H(+) [RHEA:40327]
  a 1,2-diacyl-sn-glycerol + ATP = a 1,2-diacyl-sn-glycero-3-phosphate + ADP + H(+) [RHEA:10272]
  1-octadecanoyl-2-(5Z,8Z,11Z,14Z-eicosatetraenoyl)-sn-glycerol + ATP = 1-octadecanoyl-2-(5Z,8Z,11Z,14Z-eicosatetraenoyl)-sn-glycero-3-phosphate + ADP + H(+) [RHEA:40323]
  1,2-didecanoyl-sn-glycerol + ATP = 1,2-didecanoyl-sn-glycero-3-phosphate + ADP + H(+) [RHEA:43428]
Member: diacylglycerol kinase (ATP) (EC 2.7.1.107). Genes: Dgke (GLABRA_R04677, A0A7L0RH14)
  1,2-di-(9Z-octadecenoyl)-sn-glycerol + ATP = 1,2-di-(9Z-octadecenoyl)-sn-glycero-3-phosphate + ADP + H(+) [RHEA:40327]
  a 1,2-diacyl-sn-glycerol + ATP = a 1,2-diacyl-sn-glycero-3-phosphate + ADP + H(+) [RHEA:10272]
  1-octadecanoyl-2-(9Z,12Z)-octadecadienoyl-sn-glycerol + ATP = 1-octadecanoyl-2-(9Z,12Z-octadecadienoyl)-sn-glycero-3-phosphate + ADP + H(+) [RHEA:40339]
  1-hexadecanoyl-2-(5Z,8Z,11Z,14Z-eicosatetraenoyl)-sn-glycerol + ATP = 1-hexadecanoyl-2-(5Z,8Z,11Z,14Z-eicosatetraenoyl)-sn-glycero-3-phosphate + ADP + H(+) [RHEA:40335]
  1,2-di-(5Z,8Z,11Z,14Z)-eicosatetraenoyl-sn-glycerol + ATP = 1,2-di-(5Z,8Z,11Z,14Z)-eicosatetraenoyl-sn-glycero-3-phosphate + ADP + H(+) [RHEA:40351]
  1-eicosanoyl-2-(5Z,8Z,11Z,14Z)-eicosatetraenoyl-sn-glycerol + ATP = 1-eicosanoyl-2-(5Z,8Z,11Z,14Z)-eicosatetraenoyl-sn-glycero-3-phosphate + ADP + H(+) [RHEA:40331]
  1,2-di-(9Z,12Z-octadecadienoyl)-sn-glycerol + ATP = 1,2-di-(9Z,12Z-octadecadienoyl)-sn-glycero-3-phosphate + ADP + H(+) [RHEA:40355]
